One subsystem of EMBL GEMs Agromyces subbeticus DSM 16689, a genome-scale metabolic model of Agromyces subbeticus DSM 16689: 3 reactions and 2 genes.
The model file names no subsystems; reactions are grouped by the subsystem or pathway that their identifiers have in BiGG, VMH, KEGG or MetaCyc, so a group may be only a fragment of its pathway.

- 5-Carboxymethyl-2-hydroxymuconate -> 5-Carboxy-2-oxohept-3-enedioate in the cytosol. 5 carboxymethyl 2 hydroxymuconate delta isomerase (EC 5.3.3.10), no gene assigned.
- 2-Hydroxyhepta-2-4-dienedioate <-> 2-Oxohept-3-ene-1,7-dioate in the cytosol. 2-hydroxyhepta-2,4-diene-1,7-dioate isomerase, encoded by WP_022891764.1.
- H2O + 2-Oxohept-3-ene-1,7-dioate -> 2,4-Dihydroxyhept-2-enedioate in the cytosol. 2-oxo-hept-3-ene-1,7-dioate hydratase (EC 4.2.1.-), encoded by WP_026482379.1.

Genes: WP_022891764.1, WP_026482379.1

Subsystem: Tyrosine metabolism